Phytohormone action > salicylic acid > transport
Populus trichocarpa, MapMan bin assignment (PLAZA 5.0)

Identifier: 11.8.4
Parent bin: Phytohormone action > salicylic acid
Child terms with annotated genes: Phytohormone action > salicylic acid > transport > salicylic acid transporter (EDS5) (2)

Phytohormone action > salicylic acid > transport > salicylic acid transporter (EDS5) (2):
- LOC7456343 (protein DETOXIFICATION 46, chloroplastic)
- LOC7494456 (protein DETOXIFICATION 46, chloroplastic)
